Organism: Actinomadura chibensis. Proteins placed by automatic annotation (unreviewed entries).

Sub-pathway: 2-hydroxy-3-oxobutyl phosphate from D-ribulose 5-phosphate
Step 1 of 1: 3,4-dihydroxy-2-butanone-4-phosphate synthase (EC 4.1.99.12); GTP cyclohydrolase II (EC 3.5.4.25). Genes: ribBA (FXF69_20820, A0A5D0NJH8)
  D-ribulose 5-phosphate = (2S)-2-hydroxy-3-oxobutyl phosphate + formate + H(+) [RHEA:18457]
  GTP + 4 H2O = 2,5-diamino-6-hydroxy-4-(5-phosphoribosylamino)-pyrimidine + formate + 2 phosphate + 3 H(+) [RHEA:23704]

Sub-pathway: 5-amino-6-(D-ribitylamino)uracil from GTP
Step 1 of 4: GTP cyclohydrolase II (EC 3.5.4.25). Genes: ribA (FXF69_29735, A0A5D0NF37)
  GTP + 4 H2O = 2,5-diamino-6-hydroxy-4-(5-phosphoribosylamino)-pyrimidine + formate + 2 phosphate + 3 H(+) [RHEA:23704]

Sub-pathway: riboflavin from 2-hydroxy-3-oxobutyl phosphate and 5-amino-6-(D-ribitylamino)uracil
Step 1 of 2: 6,7-dimethyl-8-ribityllumazine synthase (EC 2.5.1.78). Genes: ribH (FXF69_20825, A0A5D0NKB0)
  (2S)-2-hydroxy-3-oxobutyl phosphate + 5-amino-6-(D-ribitylamino)uracil = 6,7-dimethyl-8-(1-D-ribityl)lumazine + phosphate + 2 H2O + H(+) [RHEA:26152]

Pathway: riboflavin biosynthesis (cofactor biosynthesis) in Actinomadura chibensis.
